Molybdopterin biosynthesis in Talaromyces marneffei ATCC 18224

Class: Cofactor biosynthesis. Proteins placed by automatic annotation (unreviewed entries).

Member: molybdopterin molybdotransferase (EC 2.10.1.1); molybdopterin adenylyltransferase (EC 2.7.7.75). Genes: PMAA_036720 (B6Q8C9)
  adenylyl-molybdopterin + molybdate = Mo-molybdopterin + AMP + H(+) [RHEA:35047]
  molybdopterin + ATP + H(+) = adenylyl-molybdopterin + diphosphate [RHEA:31331]
Member: molybdopterin-synthase adenylyltransferase (EC 2.7.7.80); molybdopterin synthase sulfurtransferase (EC 2.8.1.11). Genes: uba4 (PMAA_089300, B6QEI5)
  [molybdopterin-synthase sulfur-carrier protein]-C-terminal Gly-Gly + ATP + H(+) = [molybdopterin-synthase sulfur-carrier protein]-C-terminal Gly-Gly-AMP + diphosphate [RHEA:43616]
  [molybdopterin-synthase sulfur-carrier protein]-C-terminal Gly-Gly-AMP + S-sulfanyl-L-cysteinyl-[cysteine desulfurase] + AH2 = [molybdopterin-synthase sulfur-carrier protein]-C-terminal-Gly-aminoethanethioate + L-cysteinyl-[cysteine desulfurase] + A + AMP + 2 H(+) [RHEA:48612]
Member: cyclic pyranopterin monophosphate synthase (EC 4.6.1.17); GTP 3',8-cyclase (EC 4.1.99.22). Genes: PMAA_066470 (B6QBY2)
  (8S)-3',8-cyclo-7,8-dihydroguanosine 5'-triphosphate = cyclic pyranopterin phosphate + diphosphate [RHEA:49580]
  GTP + AH2 + S-adenosyl-L-methionine = (8S)-3',8-cyclo-7,8-dihydroguanosine 5'-triphosphate + 5'-deoxyadenosine + L-methionine + A + H(+) [RHEA:49576]
Other members. Genes: PMAA_083240 (B6QFT4), cnxG (PMAA_010310, B6QUU4)
